# Cellular respiration > oxidative phosphorylation > NADH dehydrogenase complex > non-core modules > beta subcomplex > component NDUFB4

Organism: Physcomitrium patens
Source: MapMan bin assignment (PLAZA 5.0)

Genes assigned to this bin (2):
- LOC112277508 (uncharacterized LOC112277508)
- Pp3c16_220

Identifier: 2.4.1.4.2.4
Parent bin: Cellular respiration > oxidative phosphorylation > NADH dehydrogenase complex > non-core modules > beta subcomplex
